EMBL GEMs Thermocrinis ruber DSM 23557: Lysine metabolism
Organism: Thermocrinis ruber DSM 23557
6 reactions and 3 genes.
The model file names no subsystems; reactions are grouped by the subsystem or pathway that their identifiers have in BiGG, VMH, KEGG or MetaCyc, so a group may be only a fragment of its pathway.

- L-Lysine + O2 → CO2 + H+ + H2O + 5-Aminopentanamide in the cytosol. Lysine oxygenase (EC 1.13.12.2), no gene assigned.
- H2O + 5-Aminopentanamide → 5-Aminopentanoate + Ammonia in the cytosol. APENTAMAH (EC 3.5.1.30), no gene assigned.
- 2-Oxoglutarate + 5-Aminopentanoate ⇌ L-Glutamate + 5-Oxopentanoate in the cytosol. 5-aminopentanoate:2-oxoglutarate aminotransferase (EC 2.6.1.48), no gene assigned.
- H2O + NAD+ + 5-Oxopentanoate → 2 H+ + NADH + Glutarate in the cytosol. Glutarate-semialdehyde:NAD+ oxidoreductase (EC 1.2.1.20), encoded by WP_025305362.1 or WP_025305746.1.
- ATP + CoA + Glutarate → ADP + Phosphate + Glutaryl-CoA in the cytosol. Glutaryl-CoA synthetase (EC 6.2.1.6), encoded by WP_025306470.1.
- FAD + H+ + Glutaryl-CoA → Crotonoyl-CoA + CO2 + FADH2 in the cytosol. Glutaryl-CoA dehydrogenase (citosol) (EC 1.3.99.7), no gene assigned.

Genes: WP_025306470.1, WP_025305362.1, WP_025305746.1